phenylethanol biosynthesis

Organism: Solanum tuberosum
Source: PotatoCyc table of 20230103 (computationally predicted pathway/genome database)

Identifier: PWY-5751
Synonyms: phenyacetaldehyde biosynthesis; phenylacetaldehyde and phenylethanol biosynthesis
Pathway class: Aromatic Compound Biosynthesis; Phenylpropanoid Derivative Biosynthesis
Evidence in the reference record: computational

Summary (from the reference record of this pathway):
Plant volatiles serve many functions including contributing to aroma, flavor and scents of plant parts [PMID 16469917]. They are produced in the terminal branches of primary metabolism and a single reaction and enzyme can convert a primary metabolite into a volatile compound. Phenylacetaldehyde and 2-phenylethanol are aroma volatiles derived from phenylalanine [PMID 16698923]. Both compounds have pleasent fruity, floral smells and are major contributors in the scent in many flowers. They are also powerful insect attractants and each attract different sets of pollinating and predatory insects. In tomato these compounds are a major influence on the fruits flavor. Despite the multiple roles these compounds play, little is known about their biosynthesis in plants. In yeast, 2-phenylethanol is produced from phenylalanine via phenylpyruvate and 2-phenylacetaldehyde. In petunia and tomato the biosynthesis of 2-phenylethanol appears to evolved into distinct pathways. The tomato enzymes catalyze the simple conversion of phenylalanine to phenylethylamine, whereas the petunia enzyme is a complex one and catalyzes the efficient coupling of phenylalanine decarboxylation to oxidation and generates phenylacetaldehyde, ammonia, hydrogen peroxide and CO2 in stoichometric amounts [PMID 16766535].

Steps:
1. L-phenylalanine + H+ => 2-phenylethylamine + CO2 (EC 4.1.1.28, 4.1.1.53; PHENYLALANINE-DECARBOXYLASE-RXN)
   enzyme: L-phenylalanine decarboxylase, encoded by Soltu.DM.08G001790, Soltu.DM.08G001800, Soltu.DM.08G007090, Soltu.DM.08G017870, Soltu.DM.08G017880, Soltu.DM.08G017890, Soltu.DM.08G017900, Soltu.DM.08G017910, Soltu.DM.08G017930, Soltu.DM.08G017960
2. 2-phenylethylamine + dioxygen + H2O => phenylacetaldehyde + ammonium + hydrogen peroxide (EC 1.4.3.21, 1.4.3.4; RXN-10817; location: periplasm (sensu Gram-negative Bacteria), cytosol)
   no enzyme is linked to this step in the database
3. H+ + L-phenylalanine + dioxygen + H2O => phenylacetaldehyde + ammonium + hydrogen peroxide + CO2 (EC 4.1.1.109; RXN-8990)
   enzyme: phenylacetaldehyde synthase, encoded by Soltu.DM.08G008640, Soltu.DM.12G024130
4. phenylacetaldehyde + NADPH + H+ => 2-phenylethanol + NADP+ (EC 1.1.1; RXN-13536)
   enzyme: phenylacetaldehyde reductase, encoded by Soltu.DM.01G005030, Soltu.DM.01G005050, Soltu.DM.01G027030, Soltu.DM.08G004000
   follows step 2
5. H+ + phenylacetaldehyde + NADH <=> 2-phenylethanol + NAD+ (EC 1.1.1.1; RXN-7700)
   no enzyme is linked to this step in the database
   follows step 3, 2

Genes (16): Soltu.DM.08G001790, Soltu.DM.08G001800, Soltu.DM.08G007090, Soltu.DM.08G017870, Soltu.DM.08G017880, Soltu.DM.08G017890, Soltu.DM.08G017900, Soltu.DM.08G017910, Soltu.DM.08G017930, Soltu.DM.08G017960, Soltu.DM.08G008640, Soltu.DM.12G024130, Soltu.DM.01G005030, Soltu.DM.01G005050, Soltu.DM.01G027030, Soltu.DM.08G004000
